Pathway: Pinene, camphor and geraniol degradation - Oxyplasma meridianum
KEGG pathway omr00907
Organism: Oxyplasma meridianum (Prokaryotes > Archaea > Thermoplasmatota > Oxyplasma)
Derived from the reference map by orthology, which does not show that the pathway is active here.
Only part of this genome's gene assignments is listed here.
Class: Metabolism > Metabolism of terpenoids and polyketides

## Reactions
* 7-Methyl-3-oxo-6-octenoyl-CoA => 5-Methylhex-4-enoyl-CoA. 7-Methyl-3-oxo-6-octenoyl-CoA + CoA <=> 5-Methylhex-4-enoyl-CoA + Acetyl-CoA (R08091, EC 2.3.1.16). Catalysed by acetyl-CoA acyltransferase: OXIME_001710.
* 5-Methyl-3-oxo-4-hexenoyl-CoA => 3-Methylcrotonyl-CoA. 5-Methyl-3-oxo-4-hexenoyl-CoA + CoA <=> 3-Methylcrotonyl-CoA + Acetyl-CoA (R08095, EC 2.3.1.16). Catalysed by acetyl-CoA acyltransferase: OXIME_001710.
